Clusters of the STRING functional association network
Organism: Monodelphis domestica
Each line gives the genes, then the name.

BANF2, RBBP9, NFKBID, OVOL3, SDHAF1, DMPK -> Mixed, incl. Complex1_LYR-like, and Ovo-like
ILDR2, DNAJC24, LEMD2, ENSMODP00000052550, ZC3H18, OAF -> Mixed, incl. Heart formation, and VLDL clearance
PDZD4, RASSF7, ZFYVE21, RASSF8, LMNTD1, RASSF9, PPP1R13L, F6W920_MONDO, BAG5, TP53BP2, PPP1R13B -> Mixed, incl. N-terminal RASSF family, and Apoptosis-stimulating of p53 protein 1/2
PDZD4, RASSF7, RASSF8, LMNTD1, RASSF9, PPP1R13L -> N-terminal RASSF family, and Lamin Tail Domain
ZFYVE21, F6W920_MONDO, BAG5, TP53BP2, PPP1R13B -> Apoptosis-stimulating of p53 protein 1/2, and Molecular chaperone regulator BAG
DUSP12, OLFML2B, F6X603_MONDO, TOR3A, F7FS02_MONDO, TOR1AIP1, TOR1B, TOR1A, MTA2, CCDC84, ENTR1, OLFML2A, TOR1AIP2, ENSMODP00000054922 -> Mixed, incl. Torsin-1A-interacting protein 1/2, and Torsin
DUSP12, OLFML2B, TOR3A, TOR1AIP1, OLFML2A -> Mixed, incl. Torsin, and Torsin-1A-interacting protein 1/2
F6X603_MONDO, MTA2, CCDC84, ENTR1, ENSMODP00000054922 -> Endosome-associated-trafficking regulator 1, and U6 snRNA 3-end processing
BPIFB3, GDF10, TMEM192, CCDC181, GPR78, HOOK2, GPR26, RASEF, FAM160B2, HOOK3, FAM160A2, NIM1K, SPRYD4, AKTIP, PCP4L1, HMBOX1, FAM160A1, PLA2G4D, ENSMODP00000056502, HOOK1, BICDL2, ENSMODP00000059973 -> Mixed, incl. FHF complex, and Bone morphogenetic protein 3/3B
GDF10, GPR78, GPR26, NIM1K, FAM160A1, PLA2G4D, ENSMODP00000059973 -> Mixed, incl. Bone morphogenetic protein 3/3B, and Cytosolic phospholipases A2, C2-domain
KLHL7, USP50, USP8, RNF128, USP7, TOX4, HID1, F6WBE5_MONDO, OTUD6B, F7BK86_MONDO, ZNF143, USP43, OTUD1, FUOM, PHF7, SIAH1, USP4, USP2, USP15, F7EQJ0_MONDO, ZUP1, USP45, USP5, USP53, F6SNZ3_MONDO, USP16, USP13, F7CVJ9_MONDO, USP19, PLCH2, UVSSA, SIAH2, RNF148, SIAH3, USP48, LOC100027993, SPRTN, ENSMODP00000047778, USP54, CACYBP, ENSMODP00000050978, USP40, RNF41, ENSMODP00000056710, ENSMODP00000057410, RNF123, UBAC1, USP11, ENSMODP00000059880, SLC52A2 -> Cysteine-type deubiquitinase activity, and Seven in absentia protein family
USP50, USP8, RNF128, USP7, TOX4, HID1, F6WBE5_MONDO, OTUD6B, F7BK86_MONDO, OTUD1, FUOM, PHF7, SIAH1, USP4, USP2, USP15, F7EQJ0_MONDO, ZUP1, USP5, F6SNZ3_MONDO, USP13, F7CVJ9_MONDO, USP19, UVSSA, SIAH2, RNF148, SIAH3, USP48, LOC100027993, SPRTN, ENSMODP00000047778, CACYBP, ENSMODP00000050978, USP40, RNF41, ENSMODP00000056710, ENSMODP00000057410, RNF123, UBAC1, USP11, ENSMODP00000059880, SLC52A2 -> Cysteine-type deubiquitinase activity, and Seven in absentia protein family
CCDC181, HOOK2, RASEF, FAM160B2, HOOK3, FAM160A2, AKTIP, HMBOX1, ENSMODP00000056502, HOOK1, BICDL2 -> Mixed, incl. FHF complex, and Cro/C1-type helix-turn-helix domain
HOOK2, HOOK3, FAM160A2, AKTIP, ENSMODP00000056502 -> FHF complex
USP50, USP8, RNF128, USP7, TOX4, HID1, F6WBE5_MONDO, OTUD6B, F7BK86_MONDO, OTUD1, PHF7, USP4, USP2, USP15, F7EQJ0_MONDO, ZUP1, USP5, F6SNZ3_MONDO, F7CVJ9_MONDO, USP19, UVSSA, RNF148, USP48, LOC100027993, SPRTN, ENSMODP00000047778, ENSMODP00000050978, USP40, RNF41, ENSMODP00000056710, ENSMODP00000057410, RNF123, UBAC1, USP11, ENSMODP00000059880 -> Cysteine-type deubiquitinase activity, and phosphatidylinositol-3,4,5-trisphosphate 3-phosphatase activity
USP50, USP8, RNF128, USP7, HID1, F6WBE5_MONDO, OTUD6B, F7BK86_MONDO, OTUD1, USP2, F7EQJ0_MONDO, ZUP1, USP5, F6SNZ3_MONDO, F7CVJ9_MONDO, UVSSA, RNF148, USP48, LOC100027993, SPRTN, USP40, RNF41, ENSMODP00000056710, ENSMODP00000057410 -> Cysteine-type deubiquitinase activity, and phosphatidylinositol-3,4,5-trisphosphate 3-phosphatase activity
K7E553_MONDO, ENSMODP00000041681, ENSMODP00000041937, ENSMODP00000042110, ENSMODP00000042632, ENSMODP00000043071, ENSMODP00000043803, ENSMODP00000045324, ENSMODP00000045711, ENSMODP00000046332, ENSMODP00000047312, ENSMODP00000048415, ENSMODP00000049085, ENSMODP00000050436, ENSMODP00000050925, ENSMODP00000050998, ENSMODP00000051987, ENSMODP00000052073, ENSMODP00000052751, ENSMODP00000055133, ENSMODP00000055198, ENSMODP00000055273, ENSMODP00000055935, ENSMODP00000056615 -> Mostly uncharacterized, incl. Cornifin (SPRR) family, and Mucin-like domain
ENSMODP00000041681, ENSMODP00000041937, ENSMODP00000042632, ENSMODP00000043071, ENSMODP00000043803, ENSMODP00000045711, ENSMODP00000048415, ENSMODP00000049085, ENSMODP00000051987, ENSMODP00000052073, ENSMODP00000052751, ENSMODP00000055133, ENSMODP00000055198, ENSMODP00000055273, ENSMODP00000056615 -> Mixed, incl. Cornifin (SPRR) family, and Chitin binding
USP50, USP8, RNF128, F6WBE5_MONDO, OTUD6B, OTUD1, USP2, ZUP1, F7CVJ9_MONDO, RNF148, RNF41, ENSMODP00000056710, ENSMODP00000057410 -> Mixed, incl. USP8 dimerisation domain, and OTU-like cysteine protease
ENSMODP00000041937, ENSMODP00000048415, ENSMODP00000049085, ENSMODP00000052073, ENSMODP00000052751, ENSMODP00000055273, ENSMODP00000056615 -> Mixed, incl. Cornifin (SPRR) family, and Chitin binding
ENSMODP00000041681, ENSMODP00000043071, ENSMODP00000043803, ENSMODP00000045711, ENSMODP00000051987, ENSMODP00000055133 -> Mostly uncharacterized, incl. Intramembrane lipid transporter activity
USP8, RNF128, USP2, RNF148, RNF41, ENSMODP00000057410 -> Mixed, incl. Peptidase C65 Otubain, and USP8 dimerisation domain
K7E553_MONDO, ENSMODP00000045324, ENSMODP00000047312, ENSMODP00000050925, ENSMODP00000055935 -> Mixed, incl. Mucin-like domain
PCDH7, KIF1C, SCUBE1, PI15, ISLR, CXXC5, NETO2, CBLN1, SCUBE3, CMIP, HIVEP2, HIVEP3, GRIK1, TET3, TET2, K7E5N7_MONDO, ADAMTS18, ENSMODP00000042402, ENSMODP00000042473, KIFBP, CXXC4, FAM180A, GRID1, ERC2, ADAMTS16, GRID2, WWP1, SCUBE2 -> Mixed, incl. Ionotropic glutamate receptor activity, and EGF domain
PCDH7, KIF1C, SCUBE1, PI15, ISLR, CXXC5, SCUBE3, CMIP, HIVEP2, HIVEP3, TET2, ADAMTS18, KIFBP, CXXC4, FAM180A, ERC2, ADAMTS16, WWP1, SCUBE2 -> Mixed, incl. EGF domain, and CXXC-type zinc finger protein CXXC4/CXXC5
KIF1C, SCUBE1, CXXC5, SCUBE3, HIVEP3, TET2, ADAMTS18, KIFBP, CXXC4, WWP1, SCUBE2 -> Mixed, incl. CXXC-type zinc finger protein CXXC4/CXXC5, and EGF domain
SCUBE1, SCUBE3, HIVEP3, ADAMTS18, WWP1 -> Zinc finger CCHC HIVEP-type, and EGF domain
PCDH7, PI15, ISLR, FAM180A, ADAMTS16 -> Mixed, incl. FAM180 family, and Protocadherin
CBLN1, TET3, K7E5N7_MONDO, ENSMODP00000042473, GRID1, GRID2 -> Ionotropic glutamate receptor activity, and 5-methylcytosine catabolic process
NCF4, KEL, F7CW50_MONDO, NOX4, CYBA, SH3PXD2B, VSX1, NCF1, NCF2, NOX3, BHLHE22, NOX5, XKRX, F7EH84_MONDO, LOC100017631, ADAM15, DUOX1, DUOXA2, F7GFP7_MONDO, CYBB, XK, ADAM9, NOXA1, ZNF488, F6V6N0_MONDO, TMEM215, K7E658_MONDO, CTTN, ENSMODP00000042580, HSFX, SORBS3, TRIM45, SORBS1, PRDM8, NOSTRIN, SNX9, NOXO1, SH3PXD2A, DUOXA1 -> Mixed, incl. Superoxide anion generation, and Invadopodia formation
NCF4, KEL, F7CW50_MONDO, NOX4, CYBA, SH3PXD2B, NCF1, NCF2, NOX3, NOX5, XKRX, LOC100017631, ADAM15, DUOX1, DUOXA2, F7GFP7_MONDO, CYBB, XK, ADAM9, NOXA1, F6V6N0_MONDO, CTTN, ENSMODP00000042580, HSFX, SORBS3, TRIM45, SORBS1, NOSTRIN, SNX9, NOXO1, SH3PXD2A, DUOXA1 -> Mixed, incl. Superoxide anion generation, and Invadopodia formation
NCF4, KEL, NOX4, CYBA, NCF1, NCF2, NOX3, NOX5, XKRX, DUOX1, DUOXA2, F7GFP7_MONDO, CYBB, XK, NOXA1, ENSMODP00000042580, HSFX, SORBS3, TRIM45, SORBS1, NOSTRIN, NOXO1, DUOXA1 -> Mixed, incl. NADPH oxidase complex, and FAD-binding 8
NCF4, NOX4, CYBA, NCF1, NCF2, NOX3, NOX5, DUOX1, DUOXA2, F7GFP7_MONDO, CYBB, NOXA1, NOXO1, DUOXA1 -> NADPH oxidase complex, and FAD-binding 8
NCF4, NOX4, CYBA, NCF1, NCF2, CYBB -> NADPH oxidase complex
ENSMODP00000042580, SORBS3, TRIM45, SORBS1, NOSTRIN -> Mixed, incl. SoHo domain, and TRIM45/56/19
SH3PXD2B, ADAM15, F6V6N0_MONDO, CTTN, SNX9, SH3PXD2A -> Mixed, incl. SH3PXD2, PX domain, and Lipid tube assembly
F6WBE5_MONDO, OTUD6B, OTUD1, ZUP1, F7CVJ9_MONDO -> OTU-like cysteine protease, and Peptidase family C78
VSX1, BHLHE22, F7EH84_MONDO, ZNF488, TMEM215, PRDM8 -> Mixed, incl. CVC domain, and Regulation of presynaptic cytosolic calcium ion concentration
LGI2, F7CYW1_MONDO, F7EIQ0_MONDO, TTLL8, F7D0N0_MONDO, LGI1, LGI3, NHLRC1, ODR4, LGI4, LOC100025547, ADAM23, EPM2A, LRRC58, LOC103094249, ADAM30, LOC100032991, F7DKL8_MONDO, ADAM18, TXNL1, ADAM11, ADAM7, ADAM20, ENSMODP00000049100, EPM2AIP1, ADAM28, ADAM22 -> Reprolysin domain, adamalysin-type, and EAR
LGI2, F7CYW1_MONDO, F7EIQ0_MONDO, TTLL8, F7D0N0_MONDO, LGI1, LGI3, LGI4, LOC100025547, ADAM23, LRRC58, ADAM30, LOC100032991, F7DKL8_MONDO, ADAM18, ADAM11, ADAM7, ADAM20, ADAM28, ADAM22 -> Reprolysin domain, adamalysin-type, and EAR
